Purine nucleoside salvage in Bacillus swezeyi

Class: Purine metabolism. Proteins placed by automatic annotation (unreviewed entries).

Member: purine-nucleoside phosphorylase (EC 2.4.2.1). Genes: BW143_15635 (A0A1R1S2B5)
  a purine 2'-deoxy-D-ribonucleoside + phosphate = a purine nucleobase + 2-deoxy-alpha-D-ribose 1-phosphate [RHEA:36431]
